N(7)-methylguanine-tRNA biosynthesis in Leptospira sarikeiensis

Class: tRNA modification. Proteins placed by automatic annotation (unreviewed entries).

Member: tRNA (guanine(46)-N(7))-methyltransferase (EC 2.1.1.33). Genes: trmB (EHQ64_08195, A0A4V3JS12)
  guanosine(46) in tRNA + S-adenosyl-L-methionine = N(7)-methylguanosine(46) in tRNA + S-adenosyl-L-homocysteine [RHEA:42708]
